Organism: Daucus carota subsp. Sativus
Source: CarrotCyc enzyme list, placed on PMN pathways by enzyme name (computationally predicted pathway/genome database)

Reaction steps:
1. acetyl-CoA + H2O + oxaloacetate => citrate + coenzyme A + H+ (EC 2.3.3.3, 2.3.3.16, 2.3.3.1)
   enzyme: citrate synthase, encoded by DCAR_009790, DCAR_012665, DCAR_029593
   follows step 6
2. citrate <=> cis-aconitate + H2O (EC 4.2.1.3)
   enzyme: aconitase, encoded by DCAR_022565, DCAR_022564, DCAR_019766
3. cis-aconitate + H2O <=> D-threo-isocitrate (EC 4.2.1.3)
   enzyme: aconitase, encoded by DCAR_022565, DCAR_022564, DCAR_019766
4. D-threo-isocitrate => glyoxylate + succinate (EC 4.1.3.1)
   enzyme: isocitrate lyase, encoded by DCAR_021183, DCAR_012950, DCAR_019287
5. acetyl-CoA + H2O + glyoxylate => H+ + (S)-malate + coenzyme A (EC 2.3.3.9)
   enzyme: malate synthase A, encoded by DCAR_016413
6. (S)-malate + NAD+ <=> oxaloacetate + NADH + H+ (EC 1.1.1.37)
   enzyme: malate dehydrogenase, encoded by DCAR_021015, DCAR_007584, DCAR_017381, DCAR_017973, DCAR_023079, DCAR_016565, DCAR_006393, DCAR_010772, DCAR_000763, DCAR_003075, DCAR_001499, DCAR_031872, DCAR_031873, DCAR_024250, DCAR_026053, DCAR_018235, DCAR_016189, DCAR_010470, DCAR_027318, DCAR_027317, DCAR_021923, DCAR_019590, DCAR_028671, DCAR_017380

Genes (34): DCAR_009790, DCAR_012665, DCAR_029593, DCAR_022565, DCAR_022564, DCAR_019766, DCAR_021183, DCAR_012950, DCAR_019287, DCAR_016413, DCAR_021015, DCAR_007584, DCAR_017381, DCAR_017973, DCAR_023079, DCAR_016565, DCAR_006393, DCAR_010772, DCAR_000763, DCAR_003075, DCAR_001499, DCAR_031872, DCAR_031873, DCAR_024250, DCAR_026053, DCAR_018235, DCAR_016189, DCAR_010470, DCAR_027318, DCAR_027317, DCAR_021923, DCAR_019590, DCAR_028671, DCAR_017380

The pathway described above is: glyoxylate cycle

Identifier: GLYOXYLATE-BYPASS
Synonyms: glyoxylate bypass; glyoxylate shunt
Pathway class: Generation of Precursor Metabolites and Energy
Part of: superpathway of glyoxylate cycle and fatty acid degradation
Linked pathways: acetyl-CoA -> pyruvate decarboxylation to acetyl CoA; succinate -> Biosynthesis
Evidence in the reference record: experimental

Summary (from the reference record of this pathway):
General Information: The glyoxylate cycle is involved primarily in the conversion of lipids into carbohydrates, which occurs in germinating oil seeds (for an overview, see superpathway of glyoxylate cycle and fatty acid degradation). This pathway is essentially a modified version of the TCA cycle (see TCA cycle II (plants and fungi)) that bypasses those steps in the cycle that lead to a loss of CO2. This pathway uses a two-step bypass (compared to the TCA cycle), which converts D-isocitrate to form succinate and (S)-malate via the formation of glyoxylate. The two enzymes responsible for this bypass are isocitrate lyase (EC 4.1.3.1) and malate synthase (EC 2.3.3.9).
